One subsystem of AGORA2 Corynebacterium accolens ATCC 49725, a genome-scale metabolic model of Corynebacterium accolens ATCC 49725, version 2.01: 44 reactions and 16 genes.

1. CDP-glycerol polyglycerophosphate glycerophosphotransferase
   N-Acetyl-beta-D-mannosaminyl-1,4-N-acetyl-D- glucosaminyldiphosphoundecaprenol + 45 CDPglycerol <=> 45 CMP + 45 H+ + Prenol-45n teichoic acid  (cytosol)

2. D-alanine-polyphosphoribitol ligase
   45 D-alanine + 45 ATP + Prenol-45n teichoic acid => 45 AMP + 45 H2O + 45 Diphosphate + Prenol-45n teichoic acid-alanine substituted  (cytosol)

3. Teichoic acid D-alanine substituted export
   Peptidoglycan polymer (n-1 subunits) + Prenol-45n teichoic acid-alanine substituted <=> glycerol teichoic acid (n=45), linked, D-ala substituted + Undecaprenyl phosphate  (cytosol)

4. UDP-N-acetylglucosamine:undecaprenylphosphate N-acetylglucosamine -1-phosphate transferase, EC 2.7.8.33
   UDP-N-acetyl-alpha-D-glucosamine(2-) + Undecaprenyl phosphate => UMP + Undecaprenyl diphospho N-acetyl-glucosamine  (cytosol)
   Genes: HMPREF0276_RS10380

5. Minor teichoic acid synthesis (n=30)
   H2O + 30 UDP-N-acetyl-D-galactosamine(2-) + 30 UDPglucose <=> minor teichoic acid (acetylgalactosamine glucose phosphate, n=30) + 30 UDP + 30 UMP  (cytosol)

6. phospho-N-acetylmuramoyl-pentapeptide-transferase (gamma-glutamate), EC 2.7.8.13
   UDP-N-acetylmuramoyl-L-alanyl-gamma-D-glutamyl-L-lysyl-D-alanyl-D-alanine + Undecaprenyl phosphate => Undecaprenyl-diphospho-N-acetylmuramoyl-L-alanyl-gamma-D-glutamyl-L-lysyl-D-alanyl-D-alanine + UMP  (cytosol)
   Genes: HMPREF0276_RS05260

7. UDP-N-acetylglucosamine-N-acetylmuramyl-(pentapeptide)pyrophosphoryl-undecaprenol N-acetylglucosamine transferase, EC 2.4.1.227
   Undecaprenyl-diphospho-N-acetylmuramoyl-L-alanyl-gamma-D-glutamyl-L-lysyl-D-alanyl-D-alanine + UDP-N-acetyl-alpha-D-glucosamine(2-) => H+ + Undecaprenyl-diphospho-N-acetylmuramoyl-(N-acetylglucosamine)-L-alanyl-gamma-D-glutamyl-L-lysyl-D-alanyl-D-alanine + UDP  (cytosol)
   Genes: HMPREF0276_RS05275

8. glutamine synthetase (uaaGgla), EC 6.3.1.2
   ATP + Ammonium + Undecaprenyl-diphospho-N-acetylmuramoyl-(N-acetylglucosamine)-L-alanyl-gamma-D-glutamyl-L-lysyl-D-alanyl-D-alanine => ADP + H+ + phosphate + Undecaprenyl-diphospho-N-acetylmuramoyl-(N-acetylglucosamine)-L-alanyl-D-isoglutaminyl-L-lysyl-D-alanyl-D-alanine  (cytosol)
   Genes: HMPREF0276_RS05025 or HMPREF0276_RS04965

9. phospho-N-acetylmuramoyl-pentapeptide-transferase (meso-2,6-diaminopimelate), EC 2.7.8.13
   Undecaprenyl phosphate + UDP-N-acetylmuramoyl-L-alanyl-D-glutamyl-meso-2,6-diaminopimeloyl-D-alanyl-D-alanine => Undecaprenyl-diphospho-N-acetylmuramoyl-L-alanyl-D-glutamyl-meso-2,6-diaminopimeloyl-D-alanyl-D-alanine + UMP  (cytosol)
   Genes: HMPREF0276_RS05260

10. UDP-N-acetylglucosamine-N-acetylmuramyl-(pentapeptide)pyrophosphoryl-undecaprenol N-acetylglucosamine transferase, EC 2.4.1.227
   UDP-N-acetyl-alpha-D-glucosamine(2-) + Undecaprenyl-diphospho-N-acetylmuramoyl-L-alanyl-D-glutamyl-meso-2,6-diaminopimeloyl-D-alanyl-D-alanine => H+ + Undecaprenyl-diphospho-N-acetylmuramoyl-(N-acetylglucosamine)-L-ala-D-glu-meso-2,6-diaminopimeloyl-D-ala-D-ala + UDP  (cytosol)
   Genes: HMPREF0276_RS05275

11. glutamine synthetase (uaagmda), EC 6.3.1.2
   ATP + Ammonium + Undecaprenyl-diphospho-N-acetylmuramoyl-(N-acetylglucosamine)-L-ala-D-glu-meso-2,6-diaminopimeloyl-D-ala-D-ala => ADP + H+ + phosphate + Undecaprenyl-diphospho-N-acetylmuramoyl-(N-acetylglucosamine)-L-alanyl-D-glutaminyl-meso-2,6-diaminopimeloyl-D-alanyl-D-alanine  (cytosol)
   Genes: HMPREF0276_RS04965 or HMPREF0276_RS05025

12. Peptidoglycan subunit synthesis
   Peptidoglycan polymer (n-1 subunits) + H+ + Undecaprenyl-diphospho-N-acetylmuramoyl-(N-acetylglucosamine)-L-ala-D-glu-meso-2,6-diaminopimeloyl-D-ala-D-ala => Peptidoglycan polymer (n subunits) + CO2 + Undecaprenyl diphosphate  (cytosol)
   Genes: HMPREF0276_RS01420 or HMPREF0276_RS00090

13. undecaprenyl-diphosphatase, EC 3.6.1.27
   H2O + Undecaprenyl diphosphate => H+ + phosphate + Undecaprenyl phosphate  (cytosol)
   Genes: HMPREF0276_RS06985

14. Teichoic acid glucose substituted export
   Peptidoglycan polymer (n-1 subunits) + Prenol-45n teichoic acid-glucose substituted <=> glycerol teichoic acid (n=45), linked, glucose substituted + Undecaprenyl phosphate  (cytosol)

15. Teichoic acid unsubstituted export
   Peptidoglycan polymer (n-1 subunits) + Prenol-45n teichoic acid <=> glycerol teichoic acid (n=45), linked, unsubstituted + Undecaprenyl phosphate  (cytosol)

16. Polyglycerol-phosphate alpha-glucosyltransferase
   Prenol-45n teichoic acid + 45 UDPglucose <=> 45 H+ + Prenol-45n teichoic acid-glucose substituted + 45 UDP  (cytosol)
   Genes: HMPREF0276_RS05160

17. glucosamine-1-phosphate N-acetyltransferase, EC 2.3.1.157
   Acetyl-CoA + D-Glucosamine 1-phosphate => N-Acetyl-D-glucosamine 1-phosphate + CoA + H+  (cytosol)
   Genes: HMPREF0276_RS09575 and HMPREF0276_RS09575

18. glutamine synthetase (uaaAgld), EC 6.3.1.2
   ATP + Ammonium + Undecaprenyl-diphospho-N-acetylmuramoyl-(N-acetylglucosamine)-L-alanyl-D-glutamyl-L-lysyl-D-alanyl-D-alanine => ADP + H+ + phosphate + Undecaprenyl-diphospho-N-acetylmuramoyl-(N-acetylglucosamine)-L-alanyl-D-glutaminyl-L-lysyl-D-alanyl-D-alanine  (cytosol)
   Genes: HMPREF0276_RS05025 or HMPREF0276_RS04965

19. phosphoglucosamine mutase, EC 5.4.2.10
   D-Glucosamine 1-phosphate <=> D-Glucosamine 6-phosphate  (cytosol)
   Genes: HMPREF0276_RS02605

20. DTDP-4-Dehydrorhamnose 3, 5-Epimerase, EC 5.1.3.13
   dTDP-4-dehydro-6-deoxy-alpha-D-glucose(2-) => dTDP-4-dehydro-6-deoxy-L-mannose(2-)  (cytosol)
   Genes: HMPREF0276_RS01590

21. Myristoyl-lipoteichoic acid synthesis n=24 linked glucose substituted
   Myristoyllipoteichoic acid (n=24), linked, unsubstituted + 24 UDPglucose <=> 24 H+ + Myristoyllipoteichoic acid (n=24), linked, glucose substituted + 24 UDP  (cytosol)
   Genes: HMPREF0276_RS05160

22. Palmitoyl-lipoteichoic acid synthesis n=24 linked glucose substituted
   Palmitoyllipoteichoic acid (n=24), linked, unsubstituted + 24 UDPglucose <=> 24 H+ + Palmitoyllipoteichoic acid (n=24), linked, glucose substituted + 24 UDP  (cytosol)
   Genes: HMPREF0276_RS05160

23. Stearoyl-lipoteichoic acsd synthesis n=24 linked glucose substituted
   Stearoyllipoteichoic acid (n=24), linked, unsubstituted + 24 UDPglucose <=> 24 H+ + Stearoyllipoteichoic acid (n=24), linked, glucose substituted + 24 UDP  (cytosol)
   Genes: HMPREF0276_RS05160

24. Anteisopentadecanoyl-lipoteichoic acid synthesis n=24 linked glucose substituted
   Anteisopentadecanoyllipoteichoic acid (n=24), linked, unsubstituted + 24 UDPglucose <=> Anteisopentadecanoyllipoteichoic acid (n=24), linked, glucose substituted + 24 H+ + 24 UDP  (cytosol)
   Genes: HMPREF0276_RS05160

25. Anteisoheptadecanoyl-lipoteichoic acid synthesis n=24 linked glucose substituted
   Anteisoheptadecanoyllipoteichoic acid (n=24), linked, unsubstituted + 24 UDPglucose <=> Anteisoheptadecanoyllipoteichoic acid (n=24), linked, glucose substituted + 24 H+ + 24 UDP  (cytosol)
   Genes: HMPREF0276_RS05160

26. Isotetradecanoyl-lipoteichoic acid synthesis n=24 linked glucose substituted
   Isotetradecanoyllipoteichoic acid (n=24), linked, unsubstituted + 24 UDPglucose <=> 24 H+ + Isotetradecanoyllipoteichoic acid (n=24), linked, glucose substituted + 24 UDP  (cytosol)
   Genes: HMPREF0276_RS05160

27. Isopentadecanoyl-lipoteichoic acid synthesis n=24 linked glucose substituted
   Isopentadecanoyllipoteichoic acid (n=24), linked, unsubstituted + 24 UDPglucose <=> 24 H+ + Isopentadecanoyllipoteichoic acid (n=24), linked, glucose substituted + 24 UDP  (cytosol)
   Genes: HMPREF0276_RS05160

28. Isohexadecanoyl-lipoteichoic acid synthesis n=24 linked glucose substituted
   Isohexadecanoyllipoteichoic acid (n=24), linked, unsubstituted + 24 UDPglucose <=> 24 H+ + Isohexadecanoyllipoteichoic acid (n=24), linked, glucose substituted + 24 UDP  (cytosol)
   Genes: HMPREF0276_RS05160

29. Isoheptadecanoyl-lipoteichoic acid synthesis n=24 linked glucose substituted
   Isoheptadecanoyllipoteichoic acid (n=24), linked, unsubstituted + 24 UDPglucose <=> 24 H+ + Isoheptadecanoyllipoteichoic acid (n=24), linked, glucose substituted + 24 UDP  (cytosol)
   Genes: HMPREF0276_RS05160

30. myristoyl-lipoteichoic acid synthesis (n=24), linked, N-acetylglucosamine substituted, EC 2.7.8.-
   Myristoyllipoteichoic acid (n=24), linked, unsubstituted + 24 UDP-N-acetyl-alpha-D-glucosamine(2-) <=> 24 H+ + Myristoyllipoteichoic acid (n=24), linked, N-acetyl-D-glucosamine + 24 UDP  (cytosol)
   Genes: HMPREF0276_RS10380

31. palmitoyl-lipoteichoic acid synthesis (n=24), linked, N-acetylglucosamine substituted, EC 2.7.8.-
   Palmitoyllipoteichoic acid (n=24), linked, unsubstituted + 24 UDP-N-acetyl-alpha-D-glucosamine(2-) <=> 24 H+ + Palmitoyllipoteichoic acid (n=24), linked, N-acetyl-D-glucosamine + 24 UDP  (cytosol)
   Genes: HMPREF0276_RS10380

32. stearoyl-lipoteichoic acid synthesis (n=24), linked, N-acetylglucosamine substituted, EC 2.7.8.-
   Stearoyllipoteichoic acid (n=24), linked, unsubstituted + 24 UDP-N-acetyl-alpha-D-glucosamine(2-) <=> 24 H+ + Stearoyllipoteichoic acid (n=24), linked, N-acetyl-D-glucosamine + 24 UDP  (cytosol)
   Genes: HMPREF0276_RS10380

33. anteisopentadecanoyl-lipoteichoic acid synthesis (n=24), linked, N-acetylglucosamine substituted, EC 2.7.8.-
   Anteisopentadecanoyllipoteichoic acid (n=24), linked, unsubstituted + 24 UDP-N-acetyl-alpha-D-glucosamine(2-) <=> Anteisopentadecanoyllipoteichoic acid (n=24), linked, N-acetyl-D-glucosamine + 24 H+ + 24 UDP  (cytosol)
   Genes: HMPREF0276_RS10380

34. anteisoheptadecanoyl-lipoteichoic acid synthesis (n=24), linked, N-acetylglucosamine substituted, EC 2.7.8.-
   Anteisoheptadecanoyllipoteichoic acid (n=24), linked, unsubstituted + 24 UDP-N-acetyl-alpha-D-glucosamine(2-) <=> Anteisoheptadecanoyllipoteichoic acid (n=24), linked, N-acetyl-D-glucosamine + 24 H+ + 24 UDP  (cytosol)
   Genes: HMPREF0276_RS10380

35. isotetradecanoyl-lipoteichoic acid synthesis (n=24), linked, N-acetylglucosamine substituted, EC 2.7.8.-
   Isotetradecanoyllipoteichoic acid (n=24), linked, unsubstituted + 24 UDP-N-acetyl-alpha-D-glucosamine(2-) <=> 24 H+ + Isotetradecanoyllipoteichoic acid (n=24), linked, N-acetyl-D-glucosamine + 24 UDP  (cytosol)
   Genes: HMPREF0276_RS10380

36. isopentadecanoyl-lipoteichoic acid synthesis (n=24), linked, N-acetylglucosamine substituted, EC 2.7.8.-
   Isopentadecanoyllipoteichoic acid (n=24), linked, unsubstituted + 24 UDP-N-acetyl-alpha-D-glucosamine(2-) <=> 24 H+ + Isopentadecanoyllipoteichoic acid (n=24), linked, N-acetyl-D-glucosamine + 24 UDP  (cytosol)
   Genes: HMPREF0276_RS10380

37. isohexadecanoyl-lipoteichoic acid synthesis (n=24), linked, N-acetylglucosamine substituted, EC 2.7.8.-
   Isohexadecanoyllipoteichoic acid (n=24), linked, unsubstituted + 24 UDP-N-acetyl-alpha-D-glucosamine(2-) <=> 24 H+ + Isohexadecanoyllipoteichoic acid (n=24), linked, N-acetyl-D-glucosamine + 24 UDP  (cytosol)
   Genes: HMPREF0276_RS10380

38. isoheptadecanoyl-lipoteichoic acid synthesis (n=24), linked, N-acetylglucosamine substituted, EC 2.7.8.-
   Isoheptadecanoyllipoteichoic acid (n=24), linked, unsubstituted + 24 UDP-N-acetyl-alpha-D-glucosamine(2-) <=> 24 H+ + Isoheptadecanoyllipoteichoic acid (n=24), linked, N-acetyl-D-glucosamine + 24 UDP  (cytosol)
   Genes: HMPREF0276_RS10380

39. UDP-N-acetylenolpyruvoylglucosamine reductase, EC 1.1.1.158
   H+ + NADPH + UDP-N-acetyl-3-O-(1-carboxyvinyl)-D-glucosamine => NADP+ + UDP-N-acetylmuramate  (cytosol)
   Genes: HMPREF0276_RS01745

40. UDP-N-acetylmuramoyl-L-alanine synthetase, EC 6.3.2.8
   L-alanine + ATP + UDP-N-acetylmuramate => ADP + H+ + phosphate + UDP-N-acetylmuramoyl-L-alanine  (cytosol)
   Genes: HMPREF0276_RS05280

41. UDP-N-acetylmuramoyl-L-alanyl-D-glutamate synthetase, EC 6.3.2.9
   ATP + D-Glutamate + UDP-N-acetylmuramoyl-L-alanine => ADP + H+ + phosphate + UDP-N-acetylmuramoyl-L-alanyl-D-glutamate  (cytosol)
   Genes: HMPREF0276_RS05265

42. UDP-N-acetylmuramoyl-L-alanyl-D-glutamyl-meso-2,6-diaminopimelate synthetase, EC 6.3.2.13
   meso-2,6-Diaminoheptanedioate + ATP + UDP-N-acetylmuramoyl-L-alanyl-D-glutamate => ADP + H+ + phosphate + UDP-N-acetylmuramoyl-L-alanyl-D-gamma-glutamyl-meso-2,6-diaminopimelate  (cytosol)
   Genes: HMPREF0276_RS05250

43. UDP-N-acetylmuramoyl-L-alanyl-D-glutamyl-meso-2,6-diaminopimeloyl-D-alanyl-D-alanine synthetase, EC 6.3.2.15
   D-Alanyl-D-alanine + ATP + UDP-N-acetylmuramoyl-L-alanyl-D-gamma-glutamyl-meso-2,6-diaminopimelate => ADP + H+ + phosphate + UDP-N-acetylmuramoyl-L-alanyl-D-glutamyl-meso-2,6-diaminopimeloyl-D-alanyl-D-alanine  (cytosol)

44. Undecaprenyl diphosphate synthase, EC 2.5.1.31
   Farnesyl diphosphate + 8 Isopentenyl diphosphate => 8 Diphosphate + Undecaprenyl diphosphate  (cytosol)

Genes: HMPREF0276_RS10380, HMPREF0276_RS09575, HMPREF0276_RS05025, HMPREF0276_RS04965, HMPREF0276_RS05260, HMPREF0276_RS01420, HMPREF0276_RS00090, HMPREF0276_RS02605, HMPREF0276_RS05160, HMPREF0276_RS01590, HMPREF0276_RS05250, HMPREF0276_RS05275, HMPREF0276_RS05265, HMPREF0276_RS05280, HMPREF0276_RS01745, HMPREF0276_RS06985

Subsystem: Cell wall biosynthesis